Butanoate metabolism - Halomonas litopenaei
KEGG pathway hlb00650
Organism: Halomonas litopenaei (Prokaryotes > Bacteria > other Gammaproteobacteria > Halomonas)
The steps and any description are KEGG's general ones. This genome's genes are matched to them by orthology.
Only part of this genome's gene assignments is listed here.
Class: Metabolism > Carbohydrate metabolism

[Reactions]
  Pyruvate => Acetyl-CoA. Acetyl-CoA + Formate <=> CoA + Pyruvate (R00212, EC 2.3.1.54). Catalysed by formate C-acetyltransferase: pflB (ACS8MR_14850).
  Pyruvate => (S)-2-Acetolactate. (S)-2-Acetolactate + CO2 <=> 2 Pyruvate (R00226, EC 2.2.1.6). Catalysed by acetolactate synthase I/III small subunit: ilvN (ACS8MR_18105).
  Butanal => Butanoyl-CoA. Butanal + CoA + NAD+ <=> Butanoyl-CoA + NADH + H+ (R01172, EC 1.2.1.10). Catalysed by acetaldehyde dehydrogenase / alcohol dehydrogenase: adhE (ACS8MR_02165).
  Crotonoyl-CoA <=> (S)-3-Hydroxybutanoyl-CoA. (S)-3-Hydroxybutanoyl-CoA <=> Crotonoyl-CoA + H2O (R03026, EC 4.2.1.17). Catalysed by 3-hydroxyacyl-CoA dehydrogenase / enoyl-CoA hydratase / 3-hydroxybutyryl-CoA epimerase / enoyl-CoA isomerase: fadB (ACS8MR_14635).
  (S)-3-Hydroxybutanoyl-CoA <=> Acetoacetyl-CoA. (S)-3-Hydroxybutanoyl-CoA + NAD+ <=> Acetoacetyl-CoA + NADH + H+ (R01975, EC 1.1.1.35). Catalysed by 3-hydroxyacyl-CoA dehydrogenase / enoyl-CoA hydratase / 3-hydroxybutyryl-CoA epimerase / enoyl-CoA isomerase: fadB.
  (S)-3-Hydroxybutanoyl-CoA <=> (R)-3-Hydroxybutanoyl-CoA (R03276, EC 5.1.2.3). Catalysed by 3-hydroxyacyl-CoA dehydrogenase / enoyl-CoA hydratase / 3-hydroxybutyryl-CoA epimerase / enoyl-CoA isomerase: fadB.
